L-lysine degradation via saccharopine pathway in Ciceribacter lividus

Class: Amino-acid degradation. Proteins placed by automatic annotation (unreviewed entries).

Sub-pathway: glutaryl-CoA from L-lysine
Step 6 of 6: dihydrolipoyllysine-residue succinyltransferase (EC 2.3.1.61). Genes: DFR48_104201 (A0A6I7HN65)
  N(6)-[(R)-dihydrolipoyl]-L-lysyl-[protein] + succinyl-CoA = N(6)-[(R)-S(8)-succinyldihydrolipoyl]-L-lysyl-[protein] + CoA [RHEA:15213]
